Organism: Secundilactobacillus silagincola. Proteins placed by automatic annotation (unreviewed entries).

Sub-pathway: L-homoserine from L-aspartate
Step 1 of 3: aspartate kinase (EC 2.7.2.4). Genes: lysC_1 (IWT5_00482, A0A1Z5H5J4), lysC_2 (IWT5_02308, A0A1Z5J510)
  L-aspartate + ATP = 4-phospho-L-aspartate + ADP [RHEA:23776]
Step 3 of 3: homoserine dehydrogenase (EC 1.1.1.3). Genes: thrA (IWT5_00340, A0A1Z5J142)
  L-homoserine + NADP(+) = L-aspartate 4-semialdehyde + NADPH + H(+) [RHEA:15761]

Sub-pathway: L-methionine from L-homocysteine (MetE route)
Step 1 of 1: 5-methyltetrahydropteroyltriglutamate--homocysteine S-methyltransferase (EC 2.1.1.14). Genes: metE_2 (IWT5_02171, A0A1Z5J5E7)
  5-methyltetrahydropteroyltri-L-glutamate + L-homocysteine = tetrahydropteroyltri-L-glutamate + L-methionine [RHEA:21196]

Not placed at a step:
Other members. Genes: metE_1 (IWT5_00250, A0A1Z5J0F5)

Pathway: L-methionine biosynthesis via de novo pathway (amino-acid biosynthesis) in Secundilactobacillus silagincola.
